Organism: Zoysia japonica ssp. nagirizaki
Source: MapMan bin assignment (PLAZA 5.0)

Genes assigned to this bin (5):
Zjn_sc00002.1.g16470.1.sm.mkhc, Zjn_sc00004.1.g14070.1.am.mkhc, Zjn_sc00005.1.g09250.1.sm.mkhc, Zjn_sc00043.1.g01980.1.sm.mkhc, Zjn_sc00044.1.g05270.1.sm.mkhc

MapMan bin: Protein modification > phosphorylation > protein kinase (ULK)
Identifier: 18.4.17
Parent bin: Protein modification > phosphorylation
